A KEGG organism pathway
Organism: Vigna angularis (adzuki bean) (Eukaryotes > Plants > Eudicots > Pea family)
Projected from a reference pathway through KEGG orthologs, so not all of it need apply to this organism.

[Interactions and regulation (reference wiring, genes placed by orthology)]
- 108324886 [SEC13] group (108324886 [SEC13], 108325054 [SEC13], 108346842 [SEC13], 108340284 [SEC31]) binds 108319032 [SEC23] group (108319032 [SEC23], 108319053 [SEC23], 108323157 [SEC23], 108347512 [SEC23], 108325892 [SEC24], 108326272 [SEC24], 108329010 [SEC24]) and 108322339 [SAR1] group (108322339 [SAR1], 108326759 [SAR1], 108342213 [SAR1], 108342222 [SAR1]).
- 108321957 [PREB]/108343397 [PREB] activates 108322339 [SAR1] group.
- 108322626 [ERO1L] activates 108324151 [PDIA1] group (108324151 [PDIA1], 108331828 [PDIA1], 108332207 [PDIA1], 108334461 [PDIA1], 108334471 [PDIA1], 108340839 [PDIA1], 108326116 [PDIA6], 108327836 [PDIA6], 108336183 [PDIA6]).
- 108328184 [BCAP31] group (108328184 [BCAP31], 108333219 [BCAP31], 108338095 [BCAP31], 108338904 [BCAP31], 108341138 [BCAP31], 108346304 [BCAP31]) binds the complex of 108340845 [SSR1]/108326961 [SSR2] + 108331412 [SEC61A] group (108331412 [SEC61A], 108340543 [SEC61A], 108333463 [SEC61B], 108340111 [SEC61B], 108346999 [SEC61B], 108337381 [SEC61G], 108343509 [SEC61G]).
- 108344509 [UBXN1_4] group (108344509 [UBXN1_4], 108320135 [UBXN6], 108336242 [NSFL1C], 108343279 [NSFL1C], 108343563 [NSFL1C]) binds 108322007 [VCP] group (108322007 [VCP], 108326080 [VCP], 108326115 [VCP], 108331945 [VCP]).
- 108329756 [NPLOC4] binds 108322007 [VCP] group and 108320134 [UFD1] group (108320134 [UFD1], 108331106 [UFD1], 108333051 [UFD1], 108339060 [UFD1]).

[Genes]
- 108331412: preprotein translocase subunit SECY, chloroplastic isoform X1 [K10956]
- 108340543: uncharacterized protein LOC108340543 [K10956]
- 108333463: protein transport protein Sec61 subunit beta [K09481]
- 108340111: protein transport protein Sec61 subunit beta [K09481]
- 108346999: protein transport protein Sec61 subunit beta-like [K09481]
- 108337381: protein transport protein Sec61 subunit gamma [K07342]
- 108343509: protein transport protein Sec61 subunit gamma [K07342]
- 108342987: uncharacterized protein LOC108342987 isoform X1 [K12275]
- 108331764: dnaJ protein ERDJ2A [K09540]
- 108324008: dolichyl-diphosphooligosaccharide--protein glycosyltransferase subunit 1B [K12666]
- 108343414: dolichyl-diphosphooligosaccharide--protein glycosyltransferase subunit 1A [K12666]
- 108323265: dolichyl-diphosphooligosaccharide--protein glycosyltransferase subunit 2 [K12667]
- 108324094: dolichyl-diphosphooligosaccharide--protein glycosyltransferase subunit 2 [K12667]
- 108334715: dolichyl-diphosphooligosaccharide--protein glycosyltransferase subunit DAD1 [K12668]
- 108340473: dolichyl-diphosphooligosaccharide--protein glycosyltransferase 48 kDa subunit [K12670]
- 108345734: dolichyl-diphosphooligosaccharide--protein glycosyltransferase subunit STT3B [K07151; EC 2.4.99.18]
- 108345891: dolichyl-diphosphooligosaccharide--protein glycosyltransferase subunit STT3A isoform X1 [K07151; EC 2.4.99.18]
- 108326690: probable dolichyl-diphosphooligosaccharide--protein glycosyltransferase subunit 3B [K19478]
- 108330889: uncharacterized protein LOC108330889 [K26501]
- 108322702: uncharacterized protein LOC108322702 [K26502]
- 108331395: uncharacterized protein LOC108331395 [K28202]
- 108326975: alpha-glucosidase 2 [K01228; EC 3.2.1.106]
- 108342881: mannosyl-oligosaccharide glucosidase GCS1 [K01228; EC 3.2.1.106]
- 108329064: heat shock 70 kDa protein 17 [K09486]
- 108322930: luminal-binding protein [K09490; EC 5.6.1.10]
- 108322940: luminal-binding protein [K09490; EC 5.6.1.10]
- 108329644: dnaJ protein ERDJ3B [K09517]
- 108327735: dnaJ protein P58IPK homolog [K09523]
- 108335824: heat shock protein 90-5, chloroplastic [K09487]
- 108338033: heat shock protein 90-6, mitochondrial [K09487]
- 108338261: endoplasmin homolog [K09487]
- 108331655: probable glucan 1,3-alpha-glucosidase [K05546; EC 3.2.1.207]
- 108345756: glucosidase 2 subunit beta [K08288]
- 108343017: calnexin homolog [K08054]
- 108343022: calnexin homolog [K08054]
- 108326352: calreticulin [K08057]
- 108329735: calreticulin-3 isoform X1 [K08057]
- 108340819: calreticulin-3 isoform X2 [K08057]
- 108322714: mannosyl-oligosaccharide 1,2-alpha-mannosidase MNS1 isoform X1 [K01230; EC 3.2.1.113]
- 108338453: mannosyl-oligosaccharide 1,2-alpha-mannosidase MNS1 [K01230; EC 3.2.1.113]
- 108343148: mannosyl-oligosaccharide 1,2-alpha-mannosidase MNS3 [K23741; EC 3.2.1.209]
- 108321957: SEC12-like protein 1 [K14003]
- 108343397: SEC12-like protein 2 isoform X1 [K14003]
- 108322339: GTP-binding protein SAR1A [K07953; EC 3.6.5.-]
- 108326759: GTP-binding protein SAR1A [K07953; EC 3.6.5.-]
- 108342213: GTP-binding protein SAR1A [K07953; EC 3.6.5.-]
- 108342222: GTP-binding protein SAR1A [K07953; EC 3.6.5.-]
- 108324886: protein transport protein SEC13 homolog B [K14004]
- 108325054: protein transport protein SEC13 homolog B [K14004]
- 108346842: protein transport protein SEC13 homolog B [K14004]
- 108340284: protein transport protein SEC31 homolog B [K14005]
- 108319032: protein transport protein SEC23 [K14006]
- 108319053: protein transport protein SEC23 [K14006]
- 108323157: protein transport protein SEC23 [K14006]
- 108347512: protein transport protein SEC23 [K14006]
- 108325892: protein transport protein Sec24-like At4g32640 [K14007]
- 108326272: protein transport protein Sec24-like At3g07100 [K14007]
- 108329010: protein transport protein Sec24-like At3g07100 [K14007]
- 108342771: UDP-glucose:glycoprotein glucosyltransferase [K11718; EC 2.4.1.-]
- 108323133: alpha-mannosidase I MNS5 isoform X1 [K10084]
- 108325945: alpha-mannosidase I MNS4 [K10085]
- 108324151: protein disulfide-isomerase 5-2 [K09580; EC 5.3.4.1]
- 108331828: protein disulfide-isomerase [K09580; EC 5.3.4.1]
- 108332207: protein disulfide-isomerase [K09580; EC 5.3.4.1]
- 108334461: protein disulfide isomerase-like 1-6 [K09580; EC 5.3.4.1]
- 108334471: protein disulfide isomerase-like 1-4 [K09580; EC 5.3.4.1]
- 108340839: protein disulfide isomerase-like 1-4 [K09580; EC 5.3.4.1]
- 108326116: probable protein disulfide-isomerase A6 [K09584; EC 5.3.4.1]
- 108327836: probable protein disulfide-isomerase A6 [K09584; EC 5.3.4.1]
- 108336183: protein disulfide isomerase-like 2-3 [K09584; EC 5.3.4.1]
- 108322626: endoplasmic reticulum oxidoreductin-1 [K10950; EC 1.8.4.-]
- 108330720: protein OS-9 homolog [K10088]
- 108340845: translocon-associated protein subunit alpha [K13249]
- 108326961: uncharacterized protein LOC108326961 [K13250]
- 108328184: uncharacterized protein LOC108328184 [K14009]
- 108333219: uncharacterized protein LOC108333219 [K14009]
- 108338095: uncharacterized protein LOC108338095 isoform X1 [K14009]
- 108338904: uncharacterized protein LOC108338904 [K14009]
- 108341138: uncharacterized protein LOC108341138 [K14009]
- 108346304: uncharacterized protein LOC108346304 [K14009]
- 108341017: derlin-2.2 [K13989]
- 108346891: derlin-1 isoform X1 [K13989]
- 108347825: derlin-1.1 [K13989]
- 108344509: uncharacterized protein LOC108344509 [K24348]
- 108320135: plant UBX domain-containing protein 2 [K14011]
- 108336242: plant UBX domain-containing protein 4 isoform X1 [K14012]
- 108343279: plant UBX domain-containing protein 4 [K14012]
- 108343563: plant UBX domain-containing protein 4 [K14012]
- 108322007: cell division cycle protein 48 homolog [K13525]
- 108326080: cell division cycle protein 48 homolog [K13525]
- 108326115: cell division cycle protein 48 homolog [K13525]
- 108331945: cell division cycle protein 48 homolog [K13525]
- 108329756: NPL4-like protein 1 [K14015]
- 108320134: uncharacterized protein LOC108320134 [K14016]
- 108331106: uncharacterized protein LOC108331106 isoform X1 [K14016]
- 108333051: uncharacterized protein LOC108333051 [K14016]
- 108339060: uncharacterized protein LOC108339060 [K14016]
- 108319632: heat shock cognate 70 kDa protein 2 [K03283]
- 108320180: heat shock 70 kDa protein [K03283]
- 108320666: heat shock 70 kDa protein [K03283]
- 108321630: heat shock 70 kDa protein 4-like [K03283]
- 108321631: heat shock 70 kDa protein 4 [K03283]
- 108321632: heat shock cognate 70 kDa protein 2 [K03283]
- 108321720: heat shock 70 kDa protein 4 [K03283]
- 108321721: heat shock cognate 70 kDa protein isoform X1 [K03283]
- 108323002: heat shock cognate 70 kDa protein 2 [K03283]
- 108325995: heat shock cognate 70 kDa protein 2 [K03283]
- 108330741: stromal 70 kDa heat shock-related protein, chloroplastic [K03283]
- 108335814: heat shock 70 kDa protein 4 [K03283]
- 108338197: heat shock cognate 70 kDa protein 2 [K03283]
- 108338419: heat shock cognate 70 kDa protein 2 [K03283]
- 108342648: heat shock 70 kDa protein 4 [K03283]
- 108343473: heat shock 70 kDa protein [K03283]
- 108343597: heat shock 70 kDa protein [K03283]
- 108334469: dnaJ protein homolog [K09503]
- 108340496: dnaJ protein homolog [K09503]
- 108347631: dnaJ protein homolog 1 [K09503]
- 108321137: chaperone protein dnaJ 49 [K09518]
- 108329917: chaperone protein dnaJ 49 [K09518]
- 108338151: heat shock cognate protein 80 [K04079]
- 108338159: heat shock cognate protein 80 [K04079]
- 108346010: heat shock protein 83 [K04079]
- 108341155: uncharacterized protein LOC108341155 isoform X1 [K09562]
- 108346847: hsp70 nucleotide exchange factor FES1 [K09562]
- 108319601: 18.5 kDa class I heat shock protein [K13993]
- 108320560: 26.5 kDa heat shock protein, mitochondrial [K13993]
- 108321944: small heat shock protein, chloroplastic [K13993]
- 108325950: 22.0 kDa class IV heat shock protein [K13993]
- 108326152: 17.4 kDa class I heat shock protein-like [K13993]
- 108328099: 18.1 kDa class I heat shock protein [K13993]
- 108328155: small heat shock protein, chloroplastic [K13993]
- 108330516: 17.3 kDa class II heat shock protein [K13993]
- 108330517: 17.3 kDa class II heat shock protein [K13993]
- 108330518: 17.3 kDa class II heat shock protein [K13993]
- 108330519: 17.3 kDa class II heat shock protein-like [K13993]
- 108330522: 17.3 kDa class II heat shock protein [K13993]
- 108331124: 17.5 kDa class I heat shock protein [K13993]
- 108331196: small heat shock protein, chloroplastic [K13993]
- 108333576: 18.5 kDa class I heat shock protein [K13993]
- 108336979: 18.5 kDa class I heat shock protein [K13993]
- 108337130: 18.5 kDa class I heat shock protein [K13993]
- 108337209: 18.5 kDa class I heat shock protein [K13993]
- 108337322: 17.5 kDa class I heat shock protein [K13993]
- 108337400: 17.9 kDa class II heat shock protein [K13993]
- 108337401: 17.9 kDa class II heat shock protein [K13993]
- 108337627: 15.7 kDa heat shock protein, peroxisomal [K13993]
- 108337748: 17.9 kDa class II heat shock protein [K13993]
- 108337763: 17.9 kDa class II heat shock protein [K13993]
- 108339809: heat shock 22 kDa protein, mitochondrial isoform X1 [K13993]
- 108342410: LOW QUALITY PROTEIN: class I heat shock protein-like [K13993]
- 108342469: 15.4 kDa class V heat shock protein [K13993]
- 108343790: 22.0 kDa class IV heat shock protein-like [K13993]
- 108345352: 16.6 kDa heat shock protein [K13993]
- 108345378: 22.7 kDa class IV heat shock protein [K13993]
- 108347534: 17.4 kDa class III heat shock protein [K13993]
- 128196287: 17.3 kDa class II heat shock protein-like [K13993]
- 128196288: 17.3 kDa class II heat shock protein-like [K13993]
- 128196336: 17.3 kDa class II heat shock protein-like [K13993]
- 108338523: OVARIAN TUMOR DOMAIN-containing deubiquitinating enzyme 2 [K13719; EC 3.1.2.-]
- 108340503: uncharacterized protein LOC108340503 isoform X1 [K14018]
- 108320662: ubiquitin receptor RAD23b isoform X1 [K10839]
- 108324093: ubiquitin receptor RAD23c isoform X2 [K10839]
- 108324868: ubiquitin receptor RAD23c-like [K10839]
- 108332307: ubiquitin receptor RAD23b [K10839]
- 108335732: ubiquitin domain-containing protein DSK2b [K04523]
- 108343199: ubiquitin domain-containing protein DSK2a isoform X1 [K04523]
- 108345770: peptide-N(4)-(N-acetyl-beta- glucosaminyl)asparagine amidase [K01456; EC 3.5.1.52]
- 108318816: ataxin-3 homolog [K11863; EC 3.4.22.-]
- 108345661: probable ubiquitin conjugation factor E4 isoform X1 [K10597; EC 2.3.2.27]
- 108329140: eukaryotic translation initiation factor 2 subunit alpha homolog isoform X1 [K03237]
- 108343152: eukaryotic translation initiation factor 2 subunit alpha homolog [K03237]
- 108345744: subtilisin-like protease SBT6.1 [K08653; EC 3.4.21.112]
- 108320667: membrane-bound transcription factor site-2 protease homolog isoform X1 [K07765; EC 3.4.24.85]
- 108335820: serine/threonine-protein kinase/endoribonuclease IRE1a [K08852; EC 2.7.11.1, 3.1.26.-]
- 108343424: serine/threonine-protein kinase/endoribonuclease IRE1a isoform X1 [K08852; EC 2.7.11.1, 3.1.26.-]
- 108342899: probable E3 ubiquitin ligase SUD1 isoform X2 [K10661; EC 2.3.2.27]
- 108333525: ubiquitin-conjugating enzyme E2 32 [K10578; EC 2.3.2.23]
- 108341858: ubiquitin-conjugating enzyme E2 32 [K10578; EC 2.3.2.23]
- 108347714: ubiquitin-conjugating enzyme E2 34 [K04554; EC 2.3.2.23]
- 108319660: ubiquitin-conjugating enzyme E2 7 [K10575; EC 2.3.2.23]
- 108332305: ubiquitin-conjugating enzyme E2 7 [K10575; EC 2.3.2.23]
- 108320905: ERAD-associated E3 ubiquitin-protein ligase HRD1B [K10601; EC 2.3.2.27]
- 108329485: uncharacterized protein LOC108329485 [K10666; EC 2.3.2.27]
- 108332393: E3 ubiquitin-protein ligase RMA1H1 [K10666; EC 2.3.2.27]
- 108335126: uncharacterized protein LOC108335126 [K10666; EC 2.3.2.27]
- 108338910: E3 ubiquitin-protein ligase RMA1H1 [K10666; EC 2.3.2.27]
- 108339134: E3 ubiquitin-protein ligase RMA1H1 [K10666; EC 2.3.2.27]
- 108339874: E3 ubiquitin-protein ligase RMA3 [K10666; EC 2.3.2.27]
- 108341084: uncharacterized protein LOC108341084 [K10666; EC 2.3.2.27]
- 108341944: E3 ubiquitin-protein ligase RMA1H1 [K10666; EC 2.3.2.27]
- 108334183: ERAD-associated E3 ubiquitin-protein ligase component HRD3A [K14026]
- 108334013: E3 ubiquitin protein ligase RIN2 isoform X2 [K10636; EC 2.3.2.36]
- 108328537: E3 ubiquitin-protein ligase CHIP [K09561; EC 2.3.2.27]
- 108347564: E3 ubiquitin-protein ligase CHIP [K09561; EC 2.3.2.27]
- 108321344: ubiquitin-conjugating enzyme E2 28 [K06689; EC 2.3.2.23]
- 108326655: ubiquitin-conjugating enzyme E2 28 [K06689; EC 2.3.2.23]
- 108330121: ubiquitin-conjugating enzyme E2 28 [K06689; EC 2.3.2.23]
- 108331700: ubiquitin-conjugating enzyme E2 28 [K06689; EC 2.3.2.23]
- 108338152: ubiquitin-conjugating enzyme E2 10 [K06689; EC 2.3.2.23]
- 108340299: ubiquitin-conjugating enzyme E2 28 [K06689; EC 2.3.2.23]
- 108345735: ubiquitin-conjugating enzyme E2-17 kDa [K06689; EC 2.3.2.23]
- 108333295: RING-box protein 1a [K03868; EC 2.3.2.32]
- 108338955: RING-box protein 1a [K03868; EC 2.3.2.32]
- 108321135: cullin-1 isoform X1 [K03347]
- 108346100: cullin-1 [K03347]
- 108321303: SKP1-like protein 1B [K03094]
- 108331277: SKP1-like protein 14 [K03094]
- 108331438: SKP1-like protein 1A [K03094]

[Compounds on the reference map, across all species]
Calcium cation; (Glc)3 (GlcNAc)2 (Man)9 (Asn)1; (Glc)1 (GlcNAc)2 (Man)9 (Asn)1; (GlcNAc)2 (Man)9 (Asn)1; (GlcNAc)2 (Man)5 (Asn)1; (GlcNAc)2 (Man)8 (Asn)1

This pathway is Protein processing in endoplasmic reticulum - Vigna angularis (adzuki bean).
KEGG pathway var04141
Class: Genetic Information Processing > Folding, sorting and degradation

The endoplasmic reticulum (ER) is a subcellular organelle where proteins are folded with the help of lumenal chaperones. Newly synthesized peptides enter the ER via the sec61 pore and are glycosylated. Correctly folded proteins are packaged into transport vesicles that shuttle them to the Golgi complex. Misfolded proteins are retained within the ER lumen in complex with molecular chaperones. Proteins that are terminally misfolded bind to BiP and are directed toward degradation through the proteasome in a process called ER-associated degradation (ERAD). Accumulation of misfolded proteins in the ER causes ER stress and activates a signaling pathway called the unfolded protein response (UPR). In certain severe situations, however, the protective mechanisms activated by the UPR are not sufficient to restore normal ER function and cells die by apoptosis.

[Related pathways]
- N-Glycan biosynthesis; Proteasome; Protein export
